Pathway: Mismatch repair - Denitrobacterium detoxificans
KEGG pathway ddt03430
Organism: Denitrobacterium detoxificans (Prokaryotes > Bacteria > Actinomycetota > Denitrobacterium)
The steps and any description are KEGG's general ones. This genome's genes are matched to them by orthology.
Class: Genetic Information Processing > Replication and repair

DNA mismatch repair (MMR) is a highly conserved biological pathway that plays a key role in maintaining genomic stability. MMR corrects DNA mismatches generated during DNA replication, thereby preventing mutations from becoming permanent in dividing cells. MMR also suppresses homologous recombination and was recently shown to play a role in DNA damage signaling. Defects in MMR are associated with genome-wide instability, predisposition to certain types of cancer including HNPCC, resistance to certain chemotherapeutic agents, and abnormalities in meiosis and sterility in mammalian systems. The Escherichia coli MMR pathway has been extensively studied and is well characterized. In E. coli, the mismatch-activated MutS-MutL-ATP complex licenses MutH to incise the nearest unmethylated GATC sequence. UvrD and an exonuclease generate a gap. This gap is filled by pol III and DNA ligase. The GATC sites are then methylated by Dam. Several human MMR proteins have been identified based on their homology to E. coli MMR proteins. These include human homologs of MutS and MutL. Although E. coli MutS and MutL proteins are homodimers, human MutS and MutL homologs are heterodimers. The role of hemimethylated dGATC sites as a signal for strand discrimination is not conserved from E. coli to human. Human MMR is presumed to be nick-directed in vivo, and is thought to discriminate daughter and template strands using a strand-specific nick.

Genes:
AAY81_07355: helicase UvrD [K03657; EC 5.6.2.4]
AAY81_07575: DNA helicase [K03657; EC 5.6.2.4]
AAY81_06445: exodeoxyribonuclease VII large subunit [K03601; EC 3.1.11.6]
AAY81_06440: exodeoxyribonuclease VII small subunit [K03602; EC 3.1.11.6]
AAY81_03700: hypothetical protein [K03602; EC 3.1.11.6]
AAY81_02300: single-stranded DNA exonuclease [K07462; EC 3.1.-.-]
AAY81_01660: single-stranded DNA-binding protein [K03111]
AAY81_04865: single-stranded DNA-binding protein [K03111]
AAY81_00805: hypothetical protein [K03111]
AAY81_04055: single-stranded DNA-binding protein [K03111]
AAY81_07850: DNA polymerase III subunit alpha [K02337; EC 2.7.7.7]
AAY81_00010: DNA polymerase III subunit beta [K02338; EC 2.7.7.7]
AAY81_05970: DNA polymerase III subunit delta [K02340; EC 2.7.7.7]
AAY81_06695: DNA polymerase III subunit delta [K02341; EC 2.7.7.7]
AAY81_02765: DNA ligase [K01972; EC 6.5.1.2]
